One subsystem of KBase model GCF_000970265.1, a genome-scale metabolic model of Methanosarcina lacustris Z-7289: 5 reactions and 5 genes.
The model file names no subsystems; reactions are grouped by the subsystem or pathway that their identifiers have in BiGG, VMH, KEGG or MetaCyc, so a group may be only a fragment of its pathway.

- H2O + O2 + Pyridoxamine phosphate → NH3 + Pyridoxal phosphate + H2O2 in the cytosol. Pyridoxamine-5'-phosphate:oxygen oxidoreductase (deaminating) (EC 1.4.3.5), encoded by MSLAZ_RS08065.
- H2O + 4-(Phosphonooxy)-threonine → Phosphate + 4-Hydroxy-L-threonine in the cytosol. O-Phospho-4-hydroxy-L-threonine phospho-lyase (adding water) (EC 4.2.3.1), encoded by thrC [MSLAZ_RS07315].
- L-Glutamine + Glyceraldehyde3-phosphate + D-Ribulose5-phosphate → 3 H2O + Phosphate + Pyridoxal phosphate + L-Glutamate + H+ in the cytosol. Pyridoxal 5-phosphate synthase, encoded by pdxT [MSLAZ_RS04565] or pdxS [MSLAZ_RS04560].
- 2-Oxoglutarate + 4-(Phosphonooxy)-threonine ⇌ L-Glutamate + 2-Oxo-3-hydroxy-4-phosphobutanoate in the cytosol. O-Phospho-4-hydroxy-L-threonine:2-oxoglutarate aminotransferase (EC 2.6.1.52), encoded by MSLAZ_RS10305.
- O2 + Pyridoxine phosphate → Pyridoxal phosphate + H2O2 in the cytosol. Pyridoxine 5-phosphate:oxygen oxidoreductase (deaminating) (EC 1.4.3.5), encoded by MSLAZ_RS08065.

Genes: MSLAZ_RS08065, thrC, pdxT, pdxS, MSLAZ_RS10305

Subsystem: Vitamin B6 metabolism